A KEGG organism pathway
Organism: Dickeya poaceiphila (Prokaryotes > Bacteria > Enterobacteria > Dickeya)
Genes are placed on KEGG's reference pathway by orthology. The organism may not use every step.

## Reaction sequence 1
1) D-Erythrose 4-phosphate <=> 4-Phospho-D-erythronate. D-Erythrose 4-phosphate + NAD+ + H2O <=> 4-Phospho-D-erythronate + NADH + H+ (R01825, EC 1.2.1.72). Catalysed by D-erythrose 4-phosphate dehydrogenase: Dpoa569_000509.
2) 4-Phospho-D-erythronate <=> 2-Oxo-3-hydroxy-4-phosphobutanoate. 4-Phospho-D-erythronate + NAD+ <=> 2-Oxo-3-hydroxy-4-phosphobutanoate + NADH + H+ (R04210, EC 1.1.1.290). Catalysed by erythronate-4-phosphate dehydrogenase: pdxB (Dpoa569_001113).
3) 2-Oxo-3-hydroxy-4-phosphobutanoate <=> O-Phospho-4-hydroxy-L-threonine. O-Phospho-4-hydroxy-L-threonine + 2-Oxoglutarate <=> 2-Oxo-3-hydroxy-4-phosphobutanoate + L-Glutamate (R05085, EC 2.6.1.52). Catalysed by phosphoserine aminotransferase: serC (Dpoa569_002107), Dpoa569_003854.
4) O-Phospho-4-hydroxy-L-threonine => 2-Amino-3-oxo-4-phosphonooxybutyrate. O-Phospho-4-hydroxy-L-threonine + NAD+ <=> 2-Amino-3-oxo-4-phosphonooxybutyrate + NADH + H+ (R05681, EC 1.1.1.262). Catalysed by 4-hydroxythreonine-4-phosphate dehydrogenase: pdxA (Dpoa569_000564).
5) 2-Amino-3-oxo-4-phosphonooxybutyrate => 3-Amino-2-oxopropyl phosphate. 2-Amino-3-oxo-4-phosphonooxybutyrate <=> 3-Amino-2-oxopropyl phosphate + CO2 (R07406, EC 1.1.1.262). Catalysed by 4-hydroxythreonine-4-phosphate dehydrogenase: pdxA.
6) 3-Amino-2-oxopropyl phosphate => Pyridoxine phosphate. 3-Amino-2-oxopropyl phosphate + 1-Deoxy-D-xylulose 5-phosphate <=> Pyridoxine phosphate + Orthophosphate + 2 H2O (R05838, EC 2.6.99.2). Catalysed by pyridoxine 5-phosphate synthase: pdxJ (Dpoa569_000886).
7) Pyridoxine phosphate => Pyridoxal phosphate. Pyridoxine phosphate + Oxygen <=> Hydrogen peroxide + Pyridoxal phosphate (R00278, EC 1.4.3.5). Catalysed by pyridoxamine 5'-phosphate oxidase: pdxH (Dpoa569_001592).

## Further reactions
  O-Phospho-4-hydroxy-L-threonine => 4-Hydroxy-L-threonine. O-Phospho-4-hydroxy-L-threonine + H2O <=> 4-Hydroxy-L-threonine + Orthophosphate (R05086, EC 4.2.3.1). Catalysed by threonine synthase: thrC (Dpoa569_000533).
  Pyridoxal => Pyridoxal phosphate. ATP + Pyridoxal <=> ADP + Pyridoxal phosphate (R00174, EC 2.7.1.35). Catalysed by pyridoxine kinase: pdxY (Dpoa569_001594).
  Pyridoxine <=> Pyridoxal. Pyridoxine + Oxygen <=> Pyridoxal + Hydrogen peroxide (R01711, EC 1.4.3.5). Catalysed by pyridoxamine 5'-phosphate oxidase: pdxH.
  Pyridoxine => Pyridoxine phosphate. ATP + Pyridoxine <=> ADP + Pyridoxine phosphate (R01909, EC 2.7.1.35). Catalysed by pyridoxine kinase: pdxY.
  Pyridoxamine phosphate => Pyridoxal phosphate. Pyridoxamine phosphate + H2O + Oxygen <=> Pyridoxal phosphate + Ammonia + Hydrogen peroxide (R00277, EC 1.4.3.5). Catalysed by pyridoxamine 5'-phosphate oxidase: pdxH.
  Pyridoxamine <=> Pyridoxal. Pyridoxamine + H2O + Oxygen <=> Pyridoxal + Ammonia + Hydrogen peroxide (R01710, EC 1.4.3.5). Catalysed by pyridoxamine 5'-phosphate oxidase: pdxH.
  Pyridoxamine => Pyridoxamine phosphate. ATP + Pyridoxamine <=> ADP + Pyridoxamine phosphate (R02493, EC 2.7.1.35). Catalysed by pyridoxine kinase: pdxY.

Name of this pathway: Vitamin B6 metabolism - Dickeya poaceiphila
KEGG pathway dic00750
Class: Metabolism > Metabolism of cofactors and vitamins

## Modules complete in this genome
  Pyridoxal phosphate biosynthesis, erythrose-4P => pyridoxal-P (M00124)
